Organism: Anaerorhabdus furcosa. Proteins placed by automatic annotation (unreviewed entries).

Sub-pathway: D-ribose 5-phosphate from beta-D-ribopyranose
Step 2 of 2: ribokinase (EC 2.7.1.15). Genes: rbsK (SAMN02745191_1215, A0A1T4ME57)
  D-ribose + ATP = D-ribose 5-phosphate + ADP + H(+) [RHEA:13697]

Pathway: D-ribose degradation (carbohydrate metabolism) in Anaerorhabdus furcosa.
